Organism: Aeromicrobium flavum. Proteins placed by automatic annotation (unreviewed entries).

Sub-pathway: dimethylallyl diphosphate from (2E)-4-hydroxy-3-methylbutenyl diphosphate
Step 1 of 1: 4-hydroxy-3-methylbut-2-enyl diphosphate reductase (EC 1.17.7.4). Genes: ispH (AFL01nite_19120, A0A512HVY1)
  isopentenyl diphosphate + 2 oxidized [2Fe-2S]-[ferredoxin] + H2O = (2E)-4-hydroxy-3-methylbut-2-enyl diphosphate + 2 reduced [2Fe-2S]-[ferredoxin] + 2 H(+) [RHEA:24488]
  dimethylallyl diphosphate + 2 oxidized [2Fe-2S]-[ferredoxin] + H2O = (2E)-4-hydroxy-3-methylbut-2-enyl diphosphate + 2 reduced [2Fe-2S]-[ferredoxin] + 2 H(+) [RHEA:24825]

Sub-pathway: dimethylallyl diphosphate from isopentenyl diphosphate
Step 1 of 1: isopentenyl-diphosphate Delta-isomerase (EC 5.3.3.2). Genes: idi (AFL01nite_13160, A0A512HU65)
  isopentenyl diphosphate = dimethylallyl diphosphate [RHEA:23284]

Pathway: dimethylallyl diphosphate biosynthesis (isoprenoid biosynthesis) in Aeromicrobium flavum.
